Pyrimidine degradation in Cupriavidus necator N-1

Genome GCF_000219215.1 (Betaproteobacteria); 7 of 7 orthologous groups present.

- SsuD, Pyrimidine monooxygenase RutA (COG2141; EC 1.14.99.46): CNE_RS10460 (WP_011615572.1, 387 aa), CNE_RS18735 (WP_013951846.1, 346 aa), CNE_RS20960 (WP_013952279.1, 383 aa), CNE_RS26910 (WP_013953452.1, 365 aa), CNE_RS28180 (WP_041228709.1, 372 aa), CNE_RS28840 (WP_013953829.1, 457 aa), CNE_RS31775 (WP_269148752.1, 398 aa), CNE_RS35715 (WP_013959643.1, 351 aa), CNE_RS35870 (WP_013959679.1, 359 aa)
  (1) uracil + FMNH2 + NADH + O2 = (Z)-3-ureidoacrylate + FMN + NAD(+) + H2O + H(+). (2) thymine + FMNH2 + NADH + O2 = (Z)-2-methylureidoacrylate + FMN + NAD(+) + H2O + H(+)
- PncA, Ureidoacrylate amidohydrolase (COG1335; EC 3.5.1.110): CNE_RS04255 (WP_013955912.1, 211 aa), CNE_RS07580 (WP_013956536.1, 214 aa), CNE_RS10260 (WP_013957070.1, 195 aa), CNE_RS11585 (WP_013957310.1, 201 aa), CNE_RS19425 (WP_013951972.1, 232 aa), CNE_RS19485 (WP_013951984.1, 228 aa), CNE_RS20005 (WP_013952093.1, 232 aa), CNE_RS20540 (WP_013952199.1, 184 aa), CNE_RS20890 (WP_041228556.1, 200 aa), CNE_RS21830 (WP_013952445.1, 208 aa), CNE_RS22185 (WP_013952517.1, 202 aa), CNE_RS25040 (WP_013953086.1, 208 aa), CNE_RS25045 (WP_013953087.1, 232 aa), CNE_RS27265 (WP_013953521.1, 208 aa), CNE_RS27270 (WP_013953523.1, 225 aa), CNE_RS27375 (WP_013953543.1, 228 aa), CNE_RS30560 (WP_013958567.1, 232 aa), CNE_RS35555 (WP_013959611.1, 194 aa), CNE_RS36075 (WP_013959720.1, 201 aa), CNE_RS36145 (WP_013959734.1, 194 aa), CNE_RS36295 (WP_035815657.1, 201 aa), CNE_RS36810 (WP_013954123.1, 225 aa), CNE_RS36840 (WP_013954128.1, 212 aa), CNE_RS37590 (WP_013954289.1, 225 aa)
  (1) (Z)-3-ureidoacrylate + H2O + H(+) = (Z)-3-aminoacrylate + NH4(+) + CO2. (2) (Z)-2-methylureidoacrylate + H2O + H(+) = (Z)-2-methylaminoacrylate + NH4(+) + CO2
- RidA, Enamine deaminase RidA (COG0251; EC 3.5.99.10): CNE_RS06470 (WP_010813105.1, 120 aa), CNE_RS11500 (WP_013957294.1, 136 aa), CNE_RS12400 (WP_013957456.1, 156 aa), CNE_RS19925 (WP_041228535.1, 154 aa), CNE_RS23825 (WP_012355941.1, 130 aa), CNE_RS25020 (WP_013953083.1, 161 aa), CNE_RS26515 (WP_013953374.1, 154 aa), CNE_RS29190 (WP_018315435.1, 141 aa), CNE_RS29875 (WP_013954035.1, 132 aa), CNE_RS29885 (WP_013954037.1, 155 aa), CNE_RS30785 (WP_041229141.1, 158 aa), CNE_RS34500 (WP_041229079.1, 153 aa), CNE_RS34700 (WP_013959434.1, 156 aa), CNE_RS34885 (WP_013959471.1, 127 aa), CNE_RS38215 (WP_013954413.1, 121 aa), CNE_RS38275 (WP_238553246.1, 122 aa)
  (1) 2-iminobutanoate + H2O = 2-oxobutanoate + NH4(+). (2) 2-iminopropanoate + H2O = pyruvate + NH4(+)
- NfnB, Malonic semialdehyde reductase (COG0778; EC 1.1.1.298): CNE_RS05275 (WP_013956100.1, 195 aa), CNE_RS06865 (WP_013956401.1, 240 aa), CNE_RS08845 (WP_013956784.1, 220 aa), CNE_RS21535 (WP_013952390.1, 223 aa), CNE_RS26415 (WP_013953354.1, 210 aa), CNE_RS28750 (WP_041228718.1, 214 aa), CNE_RS30620 (WP_013958578.1, 205 aa), CNE_RS30640 (WP_041228962.1, 211 aa), CNE_RS31355 (WP_013958734.1, 239 aa), CNE_RS31745 (WP_013958824.1, 196 aa), CNE_RS31955 (WP_013958873.1, 251 aa), CNE_RS38870 (WP_049800766.1, 806 aa)
  3-hydroxypropanoate + NADP(+) = 3-oxopropanoate + NADPH + H(+)
- YdfG, 3-hydroxy acid dehydrogenase (COG4221; 1.1.1.298;EC 1.1.1.381): CNE_RS07620 (WP_013956544.1, 300 aa), CNE_RS08225 (WP_013956663.1, 252 aa), CNE_RS29755 (WP_013954012.1, 230 aa), CNE_RS32445 (WP_013958974.1, 271 aa)
  3-hydroxypropanoate + NADP(+) = 3-oxopropanoate + NADPH + H(+); L-allo-threonine + NADP(+) = aminoacetone + CO2 + NADPH
- RutF, NADH-flavin reductase (COG1853; EC 1.5.1.42): CNE_RS13200 (WP_013957607.1, 185 aa), CNE_RS15135 (WP_013957971.1, 203 aa), CNE_RS16750 (WP_013958247.1, 166 aa), CNE_RS20265 (WP_013952145.1, 181 aa), CNE_RS20975 (WP_013952282.1, 174 aa), CNE_RS22545 (WP_013952588.1, 185 aa), CNE_RS28185 (WP_013953698.1, 175 aa), CNE_RS28245 (WP_148271678.1, 205 aa), CNE_RS29630 (WP_013953987.1, 174 aa), CNE_RS31735 (WP_013958822.1, 183 aa), CNE_RS36040 (WP_013959713.1, 182 aa), CNE_RS39820 (WP_158310034.1, 427 aa)
  FMNH2 + NAD(+) = FMN + NADH + 2 H(+)
- UraA, Xanthine/uracil permease (COG2233): CNE_RS03985 (WP_013955857.1, 433 aa), CNE_RS04610 (WP_013955976.1, 468 aa), CNE_RS22100 (WP_013952500.1, 449 aa), CNE_RS25320 (WP_013953145.1, 443 aa)
